Autophagy - yeast in Saccharomyces cerevisiae S288C
Subsystem of ecMitoYeast (mitoYeast-GEM), a genome-scale metabolic model of Saccharomyces cerevisiae S288C. It holds 62 reactions and 13 genes.

1. L-aspartate transport (r_1188)
   H+ [vacuole] + L-asparagine [vacuole] => H+ [cytoplasm] + L-asparagine [cytoplasm]
   Genes: AVT3 [YKL146W] or AVT4 [YNL101W]

2. L-glutamine transport (r_1198)
   H+ [vacuole] + L-glutamine [vacuole] => H+ [cytoplasm] + L-glutamine [cytoplasm]
   Genes: AVT3 [YKL146W] or AVT4 [YNL101W]

3. 4PP-IP5 pyrophosphorylation to 4,5-PP2-IP4 (No1) (r_0074No1)
   4-diphospho-1D-myo-inositol pentakisphosphate + ATP + 2 H+ + 0.0092593 holo_prot_Q12494 => 4,5-bis(diphospho)-1D-myo-inositol tetrakisphosphate + ADP + H2O  (cytoplasm)
   Genes: KCS1 [YDR017C]

4. 5-diphosphoinositol-1,2,3,4,6-pentakisphosphate synthase (No1) (r_0083No1)
   ATP + H+ + myo-inositol hexakisphosphate + 0.0092593 holo_prot_Q12494 => 5-diphospho-1D-myo-inositol pentakisphosphate + ADP  (cytoplasm)
   Genes: KCS1 [YDR017C]

5. 6PP-IP5 pyrophosphorylation to 5,6-PP2-IP4 (No1) (r_0093No1)
   6-diphospho-1D-myo-inositol pentakisphosphate + ATP + 2 H+ + 0.0092593 holo_prot_Q12494 => 5,6-bis(diphospho)-1D-myo-inositol tetrakisphosphate + ADP + H2O  (cytoplasm)
   Genes: KCS1 [YDR017C]

6. diphosphoinositol-1,3,4,6-tetrakisphosphate synthase (No1) (r_0358No1)
   ATP + 5 H+ + myo-inositol 1,3,4,5,6-pentakisphosphate + 2 phosphate + 0.0092593 holo_prot_Q12494 => 5,6-bis(diphospho)-1D-myo-inositol tetrakisphosphate + ADP + 2 H2O  (cytoplasm)
   Genes: KCS1 [YDR017C]

7. inositol-1,4,5-triphosphate 6-kinase, nucleus (No1) (r_0574No1)
   1D-myo-inositol 1,4,5-trisphosphate [nucleus] + ATP [nucleus] + H+ [nucleus] + 2.3125e-05 holo_prot_P07250 [cytoplasm] => 1D-myo-inositol 1,4,5,6-tetrakisphosphate [nucleus] + ADP [nucleus]
   Genes: ARG82 [YDR173C]

8. inositol-1,4,5,6- tetrakisphosphate 3-kinase, nucleus (No1) (r_0573No1)
   1D-myo-inositol 1,4,5,6-tetrakisphosphate [nucleus] + ATP [nucleus] + H+ [nucleus] + 2.3125e-05 holo_prot_P07250 [cytoplasm] => ADP [nucleus] + myo-inositol 1,3,4,5,6-pentakisphosphate [nucleus]
   Genes: ARG82 [YDR173C]

9. inositol-1,4,5-trisphosphate 3-kinase, nucleus (No1) (r_0575No1)
   1D-myo-inositol 1,4,5-trisphosphate [nucleus] + ATP [nucleus] + H+ [nucleus] + 2.3125e-05 holo_prot_P07250 [cytoplasm] => 1D-myo-inositol 1,3,4,5-tetrakisphosphate [nucleus] + ADP [nucleus]
   Genes: ARG82 [YDR173C]

10. inositol-1,3,4,5-triphosphate 6-kinase, nucleus (No1) (r_0572No1)
   1D-myo-inositol 1,3,4,5-tetrakisphosphate [nucleus] + ATP [nucleus] + H+ [nucleus] + 2.3125e-05 holo_prot_P07250 [cytoplasm] => ADP [nucleus] + myo-inositol 1,3,4,5,6-pentakisphosphate [nucleus]
   Genes: ARG82 [YDR173C]

11. serine palmitotransferase (arm) (arm_r_0993)
   L-serine + palmitoyl-CoA => pmet_r_0993  (endoplasmic reticulum)
   Genes: (TSC3 [YBR058C-A] and LCB2 [YDR062W] and LCB1 [YMR296C]) or (LCB2 [YDR062W] and LCB1 [YMR296C])

12. serine palmitotransferase (No1) (r_0993No1)
   0.00018038 holo_prot_P25045 [cytoplasm] + 0.00018038 holo_prot_P40970 [cytoplasm] + 0.00018038 holo_prot_Q3E790 [cytoplasm] + pmet_r_0993 [endoplasmic reticulum] => 3-ketosphinganine [endoplasmic reticulum] + carbon dioxide [endoplasmic reticulum] + coenzyme A [endoplasmic reticulum]
   Genes: TSC3 [YBR058C-A] and LCB2 [YDR062W] and LCB1 [YMR296C]

13. serine palmitotransferase (No2) (r_0993No2)
   0.00018038 holo_prot_P25045 [cytoplasm] + 0.00018038 holo_prot_P40970 [cytoplasm] + pmet_r_0993 [endoplasmic reticulum] => 3-ketosphinganine [endoplasmic reticulum] + carbon dioxide [endoplasmic reticulum] + coenzyme A [endoplasmic reticulum]
   Genes: LCB2 [YDR062W] and LCB1 [YMR296C]

14. phosphatidylinositol 3-kinase (1-16:0, 2-16:1), vacuolar membrane (No1) (r_2852No1)
   1-phosphatidyl-1D-myo-inositol (1-16:0, 2-16:1) [vacuolar membrane] + ATP [vacuolar membrane] + 1.7361 holo_prot_P22219 [cytoplasm] + 1.7361 holo_prot_P22543 [cytoplasm] => H+ [vacuolar membrane] + ADP [vacuolar membrane] + 1-phosphatidyl-1D-myo-inositol 3-phosphate (1-16:0, 2-16:1) [vacuolar membrane]
   Genes: VPS15 [YBR097W] and VPS34 [YLR240W]

15. phosphatidylinositol 3-kinase (1-16:1, 2-16:1), vacuolar membrane (No1) (r_2853No1)
   ATP [vacuolar membrane] + 1-phosphatidyl-1D-myo-inositol (1-16:1, 2-16:1) [vacuolar membrane] + 1.7361 holo_prot_P22219 [cytoplasm] + 1.7361 holo_prot_P22543 [cytoplasm] => H+ [vacuolar membrane] + ADP [vacuolar membrane] + 1-phosphatidyl-1D-myo-inositol 3-phosphate (1-16:1, 2-16:1) [vacuolar membrane]
   Genes: VPS15 [YBR097W] and VPS34 [YLR240W]

16. phosphatidylinositol 3-kinase (1-18:0, 2-16:1), vacuolar membrane (No1) (r_2854No1)
   ATP [vacuolar membrane] + 1-phosphatidyl-1D-myo-inositol (1-18:0, 2-16:1) [vacuolar membrane] + 1.7361 holo_prot_P22219 [cytoplasm] + 1.7361 holo_prot_P22543 [cytoplasm] => H+ [vacuolar membrane] + ADP [vacuolar membrane] + 1-phosphatidyl-1D-myo-inositol 3-phosphate (1-18:0, 2-16:1) [vacuolar membrane]
   Genes: VPS15 [YBR097W] and VPS34 [YLR240W]

17. phosphatidylinositol 3-kinase (1-18:1, 2-16:1), vacuolar membrane (No1) (r_2855No1)
   ATP [vacuolar membrane] + 1-phosphatidyl-1D-myo-inositol (1-18:1, 2-16:1) [vacuolar membrane] + 1.7361 holo_prot_P22219 [cytoplasm] + 1.7361 holo_prot_P22543 [cytoplasm] => H+ [vacuolar membrane] + ADP [vacuolar membrane] + 1-phosphatidyl-1D-myo-inositol 3-phosphate (1-18:1, 2-16:1) [vacuolar membrane]
   Genes: VPS15 [YBR097W] and VPS34 [YLR240W]

18. phosphatidylinositol 3-kinase (1-16:0, 2-18:1), vacuolar membrane (No1) (r_2856No1)
   ATP [vacuolar membrane] + 1-phosphatidyl-1D-myo-inositol (1-16:0, 2-18:1) [vacuolar membrane] + 1.7361 holo_prot_P22219 [cytoplasm] + 1.7361 holo_prot_P22543 [cytoplasm] => H+ [vacuolar membrane] + ADP [vacuolar membrane] + 1-phosphatidyl-1D-myo-inositol 3-phosphate (1-16:0, 2-18:1) [vacuolar membrane]
   Genes: VPS15 [YBR097W] and VPS34 [YLR240W]

19. phosphatidylinositol 3-kinase (1-16:1, 2-18:1), vacuolar membrane (No1) (r_2857No1)
   ATP [vacuolar membrane] + 1-phosphatidyl-1D-myo-inositol (1-16:1, 2-18:1) [vacuolar membrane] + 1.7361 holo_prot_P22219 [cytoplasm] + 1.7361 holo_prot_P22543 [cytoplasm] => H+ [vacuolar membrane] + ADP [vacuolar membrane] + 1-phosphatidyl-1D-myo-inositol 3-phosphate (1-16:1, 2-18:1) [vacuolar membrane]
   Genes: VPS15 [YBR097W] and VPS34 [YLR240W]

20. phosphatidylinositol 3-kinase (1-18:0, 2-18:1), vacuolar membrane (No1) (r_2858No1)
   ATP [vacuolar membrane] + 1-phosphatidyl-1D-myo-inositol (1-18:0, 2-18:1) [vacuolar membrane] + 1.7361 holo_prot_P22219 [cytoplasm] + 1.7361 holo_prot_P22543 [cytoplasm] => H+ [vacuolar membrane] + ADP [vacuolar membrane] + 1-phosphatidyl-1D-myo-inositol 3-phosphate (1-18:0, 2-18:1) [vacuolar membrane]
   Genes: VPS15 [YBR097W] and VPS34 [YLR240W]

21. phosphatidylinositol 3-kinase (1-18:1, 2-18:1), vacuolar membrane (No1) (r_2859No1)
   ATP [vacuolar membrane] + 1-phosphatidyl-1D-myo-inositol (1-18:1, 2-18:1) [vacuolar membrane] + 1.7361 holo_prot_P22219 [cytoplasm] + 1.7361 holo_prot_P22543 [cytoplasm] => H+ [vacuolar membrane] + ADP [vacuolar membrane] + 1-phosphatidyl-1D-myo-inositol 3-phosphate (1-18:1, 2-18:1) [vacuolar membrane]
   Genes: VPS15 [YBR097W] and VPS34 [YLR240W]

22. PI 3-P phosphatase (1-16:0, 2-16:1), cytoplasm (arm) (arm_r_3120)
   H2O + 1-phosphatidyl-1D-myo-inositol 3-phosphate (1-16:0, 2-16:1) => pmet_r_3120  (cytoplasm)
   Genes: YMR1 [YJR110W] or INP52 [YNL106C] or INP53 [YOR109W]

23. PI 3-P phosphatase (1-16:0, 2-16:1), cytoplasm (No1) (r_3120No1)
   3.3347e-07 holo_prot_P47147 + pmet_r_3120 => phosphate + 1-phosphatidyl-1D-myo-inositol (1-16:0, 2-16:1)  (cytoplasm)
   Genes: YMR1 [YJR110W]

24. PI 3-P phosphatase (1-16:0, 2-16:1), cytoplasm (No2) (r_3120No2)
   2.5253e-05 holo_prot_P50942 + pmet_r_3120 => phosphate + 1-phosphatidyl-1D-myo-inositol (1-16:0, 2-16:1)  (cytoplasm)
   Genes: INP52 [YNL106C]

25. PI 3-P phosphatase (1-16:0, 2-16:1), cytoplasm (No3) (r_3120No3)
   2.5253e-05 holo_prot_Q12271 + pmet_r_3120 => phosphate + 1-phosphatidyl-1D-myo-inositol (1-16:0, 2-16:1)  (cytoplasm)
   Genes: INP53 [YOR109W]

26. PI 3-P phosphatase (1-16:1, 2-16:1), cytoplasm (arm) (arm_r_3121)
   H2O + 1-phosphatidyl-1D-myo-inositol 3-phosphate (1-16:1, 2-16:1) => pmet_r_3121  (cytoplasm)
   Genes: YMR1 [YJR110W] or INP52 [YNL106C] or INP53 [YOR109W]

27. PI 3-P phosphatase (1-16:1, 2-16:1), cytoplasm (No1) (r_3121No1)
   3.3347e-07 holo_prot_P47147 + pmet_r_3121 => phosphate + 1-phosphatidyl-1D-myo-inositol (1-16:1, 2-16:1)  (cytoplasm)
   Genes: YMR1 [YJR110W]

28. PI 3-P phosphatase (1-16:1, 2-16:1), cytoplasm (No2) (r_3121No2)
   2.5253e-05 holo_prot_P50942 + pmet_r_3121 => phosphate + 1-phosphatidyl-1D-myo-inositol (1-16:1, 2-16:1)  (cytoplasm)
   Genes: INP52 [YNL106C]

29. PI 3-P phosphatase (1-16:1, 2-16:1), cytoplasm (No3) (r_3121No3)
   2.5253e-05 holo_prot_Q12271 + pmet_r_3121 => phosphate + 1-phosphatidyl-1D-myo-inositol (1-16:1, 2-16:1)  (cytoplasm)
   Genes: INP53 [YOR109W]

30. PI 3-P phosphatase (1-18:0, 2-16:1), cytoplasm (arm) (arm_r_3122)
   H2O + 1-phosphatidyl-1D-myo-inositol 3-phosphate (1-18:0, 2-16:1) => pmet_r_3122  (cytoplasm)
   Genes: YMR1 [YJR110W] or INP52 [YNL106C] or INP53 [YOR109W]

31. PI 3-P phosphatase (1-18:0, 2-16:1), cytoplasm (No1) (r_3122No1)
   3.3347e-07 holo_prot_P47147 + pmet_r_3122 => phosphate + 1-phosphatidyl-1D-myo-inositol (1-18:0, 2-16:1)  (cytoplasm)
   Genes: YMR1 [YJR110W]

32. PI 3-P phosphatase (1-18:0, 2-16:1), cytoplasm (No2) (r_3122No2)
   2.5253e-05 holo_prot_P50942 + pmet_r_3122 => phosphate + 1-phosphatidyl-1D-myo-inositol (1-18:0, 2-16:1)  (cytoplasm)
   Genes: INP52 [YNL106C]

33. PI 3-P phosphatase (1-18:0, 2-16:1), cytoplasm (No3) (r_3122No3)
   2.5253e-05 holo_prot_Q12271 + pmet_r_3122 => phosphate + 1-phosphatidyl-1D-myo-inositol (1-18:0, 2-16:1)  (cytoplasm)
   Genes: INP53 [YOR109W]

34. PI 3-P phosphatase (1-18:1, 2-16:1), cytoplasm (arm) (arm_r_3123)
   H2O + 1-phosphatidyl-1D-myo-inositol 3-phosphate (1-18:1, 2-16:1) => pmet_r_3123  (cytoplasm)
   Genes: YMR1 [YJR110W] or INP52 [YNL106C] or INP53 [YOR109W]

35. PI 3-P phosphatase (1-18:1, 2-16:1), cytoplasm (No1) (r_3123No1)
   3.3347e-07 holo_prot_P47147 + pmet_r_3123 => phosphate + 1-phosphatidyl-1D-myo-inositol (1-18:1, 2-16:1)  (cytoplasm)
   Genes: YMR1 [YJR110W]

36. PI 3-P phosphatase (1-18:1, 2-16:1), cytoplasm (No2) (r_3123No2)
   2.5253e-05 holo_prot_P50942 + pmet_r_3123 => phosphate + 1-phosphatidyl-1D-myo-inositol (1-18:1, 2-16:1)  (cytoplasm)
   Genes: INP52 [YNL106C]

37. PI 3-P phosphatase (1-18:1, 2-16:1), cytoplasm (No3) (r_3123No3)
   2.5253e-05 holo_prot_Q12271 + pmet_r_3123 => phosphate + 1-phosphatidyl-1D-myo-inositol (1-18:1, 2-16:1)  (cytoplasm)
   Genes: INP53 [YOR109W]

38. PI 3-P phosphatase (1-16:0, 2-18:1), cytoplasm (arm) (arm_r_3124)
   H2O + 1-phosphatidyl-1D-myo-inositol 3-phosphate (1-16:0, 2-18:1) => pmet_r_3124  (cytoplasm)
   Genes: YMR1 [YJR110W] or INP52 [YNL106C] or INP53 [YOR109W]

39. PI 3-P phosphatase (1-16:0, 2-18:1), cytoplasm (No1) (r_3124No1)
   3.3347e-07 holo_prot_P47147 + pmet_r_3124 => phosphate + 1-phosphatidyl-1D-myo-inositol (1-16:0, 2-18:1)  (cytoplasm)
   Genes: YMR1 [YJR110W]

40. PI 3-P phosphatase (1-16:0, 2-18:1), cytoplasm (No2) (r_3124No2)
   2.5253e-05 holo_prot_P50942 + pmet_r_3124 => phosphate + 1-phosphatidyl-1D-myo-inositol (1-16:0, 2-18:1)  (cytoplasm)
   Genes: INP52 [YNL106C]

41. PI 3-P phosphatase (1-16:0, 2-18:1), cytoplasm (No3) (r_3124No3)
   2.5253e-05 holo_prot_Q12271 + pmet_r_3124 => phosphate + 1-phosphatidyl-1D-myo-inositol (1-16:0, 2-18:1)  (cytoplasm)
   Genes: INP53 [YOR109W]

42. PI 3-P phosphatase (1-16:1, 2-18:1), cytoplasm (arm) (arm_r_3125)
   H2O + 1-phosphatidyl-1D-myo-inositol 3-phosphate (1-16:1, 2-18:1) => pmet_r_3125  (cytoplasm)
   Genes: YMR1 [YJR110W] or INP52 [YNL106C] or INP53 [YOR109W]

43. PI 3-P phosphatase (1-16:1, 2-18:1), cytoplasm (No1) (r_3125No1)
   3.3347e-07 holo_prot_P47147 + pmet_r_3125 => phosphate + 1-phosphatidyl-1D-myo-inositol (1-16:1, 2-18:1)  (cytoplasm)
   Genes: YMR1 [YJR110W]

44. PI 3-P phosphatase (1-16:1, 2-18:1), cytoplasm (No2) (r_3125No2)
   2.5253e-05 holo_prot_P50942 + pmet_r_3125 => phosphate + 1-phosphatidyl-1D-myo-inositol (1-16:1, 2-18:1)  (cytoplasm)
   Genes: INP52 [YNL106C]

45. PI 3-P phosphatase (1-16:1, 2-18:1), cytoplasm (No3) (r_3125No3)
   2.5253e-05 holo_prot_Q12271 + pmet_r_3125 => phosphate + 1-phosphatidyl-1D-myo-inositol (1-16:1, 2-18:1)  (cytoplasm)
   Genes: INP53 [YOR109W]

46. PI 3-P phosphatase (1-18:0, 2-18:1), cytoplasm (arm) (arm_r_3126)
   H2O + 1-phosphatidyl-1D-myo-inositol 3-phosphate (1-18:0, 2-18:1) => pmet_r_3126  (cytoplasm)
   Genes: YMR1 [YJR110W] or INP52 [YNL106C] or INP53 [YOR109W]

47. PI 3-P phosphatase (1-18:0, 2-18:1), cytoplasm (No1) (r_3126No1)
   3.3347e-07 holo_prot_P47147 + pmet_r_3126 => phosphate + 1-phosphatidyl-1D-myo-inositol (1-18:0, 2-18:1)  (cytoplasm)
   Genes: YMR1 [YJR110W]

48. PI 3-P phosphatase (1-18:0, 2-18:1), cytoplasm (No2) (r_3126No2)
   2.5253e-05 holo_prot_P50942 + pmet_r_3126 => phosphate + 1-phosphatidyl-1D-myo-inositol (1-18:0, 2-18:1)  (cytoplasm)
   Genes: INP52 [YNL106C]

49. PI 3-P phosphatase (1-18:0, 2-18:1), cytoplasm (No3) (r_3126No3)
   2.5253e-05 holo_prot_Q12271 + pmet_r_3126 => phosphate + 1-phosphatidyl-1D-myo-inositol (1-18:0, 2-18:1)  (cytoplasm)
   Genes: INP53 [YOR109W]

50. PI 3-P phosphatase (1-18:1, 2-18:1), cytoplasm (arm) (arm_r_3127)
   H2O + 1-phosphatidyl-1D-myo-inositol 3-phosphate (1-18:1, 2-18:1) => pmet_r_3127  (cytoplasm)
   Genes: YMR1 [YJR110W] or INP52 [YNL106C] or INP53 [YOR109W]

51. PI 3-P phosphatase (1-18:1, 2-18:1), cytoplasm (No1) (r_3127No1)
   3.3347e-07 holo_prot_P47147 + pmet_r_3127 => phosphate + 1-phosphatidyl-1D-myo-inositol (1-18:1, 2-18:1)  (cytoplasm)
   Genes: YMR1 [YJR110W]

52. PI 3-P phosphatase (1-18:1, 2-18:1), cytoplasm (No2) (r_3127No2)
   2.5253e-05 holo_prot_P50942 + pmet_r_3127 => phosphate + 1-phosphatidyl-1D-myo-inositol (1-18:1, 2-18:1)  (cytoplasm)
   Genes: INP52 [YNL106C]

53. PI 3-P phosphatase (1-18:1, 2-18:1), cytoplasm (No3) (r_3127No3)
   2.5253e-05 holo_prot_Q12271 + pmet_r_3127 => phosphate + 1-phosphatidyl-1D-myo-inositol (1-18:1, 2-18:1)  (cytoplasm)
   Genes: INP53 [YOR109W]

54. L-isoleucine transport (r_1202)
   L-isoleucine [vacuole] => L-isoleucine [cytoplasm]
   Genes: ATG22 [YCL038C]

55. L-isoleucine transport (reversible) (r_1202_REV)
   L-isoleucine [cytoplasm] => L-isoleucine [vacuole]
   Genes: ATG22 [YCL038C]

56. L-isoleucine transport (r_1204)
   H+ [vacuole] + L-isoleucine [vacuole] => H+ [cytoplasm] + L-isoleucine [cytoplasm]
   Genes: AVT3 [YKL146W] or AVT4 [YNL101W]

57. L-leucine transport, vacuoluar (r_1208)
   L-leucine [vacuole] => L-leucine [cytoplasm]
   Genes: ATG22 [YCL038C]

58. L-leucine transport, vacuoluar (reversible) (r_1208_REV)
   L-leucine [cytoplasm] => L-leucine [vacuole]
   Genes: ATG22 [YCL038C]

59. L-leucine transport, vacuoluar (r_1210)
   H+ [vacuole] + L-leucine [vacuole] => H+ [cytoplasm] + L-leucine [cytoplasm]
   Genes: AVT3 [YKL146W] or AVT4 [YNL101W]

60. L-tyrosine transport (r_1220)
   L-tyrosine [vacuole] => L-tyrosine [cytoplasm]
   Genes: ATG22 [YCL038C]

61. L-tyrosine transport (reversible) (r_1220_REV)
   L-tyrosine [cytoplasm] => L-tyrosine [vacuole]
   Genes: ATG22 [YCL038C]

62. L-tyrosine transport (r_1222)
   H+ [vacuole] + L-tyrosine [vacuole] => H+ [cytoplasm] + L-tyrosine [cytoplasm]
   Genes: AVT3 [YKL146W] or AVT4 [YNL101W]